Organism: Panicum hallii
Source: MapMan bin assignment (PLAZA 5.0)

Genes assigned to this bin (2):
- Pahal.5G421400
- Pahal.5G515400

MapMan bin: Protein translocation > nucleus > nucleocytoplasmic transport > Ran-activating protein (Ran-GAP)
Identifier: 23.5.1.4
Parent bin: Protein translocation > nucleus > nucleocytoplasmic transport
